L-threonine biosynthesis in Zoogloea dura

Class: Amino-acid biosynthesis. Proteins placed by automatic annotation (unreviewed entries).

Sub-pathway: L-threonine from L-aspartate
Step 1 of 5: aspartate kinase (EC 2.7.2.4). Genes: HHL15_01645 (A0A848FZH8)
  L-aspartate + ATP = 4-phospho-L-aspartate + ADP [RHEA:23776]
Step 2 of 5: aspartate-semialdehyde dehydrogenase (EC 1.2.1.11). Genes: asd (HHL15_07140, A0A848G7B8)
  L-aspartate 4-semialdehyde + phosphate + NADP(+) = 4-phospho-L-aspartate + NADPH + H(+) [RHEA:24284]
Step 4 of 5: homoserine kinase (EC 2.7.1.39). Genes: thrB (HHL15_11385, A0A848G5Z1)
  L-homoserine + ATP = O-phospho-L-homoserine + ADP + H(+) [RHEA:13985]
Step 5 of 5: threonine synthase (EC 4.2.3.1). Genes: HHL15_10190 (A0A848G978)
  O-phospho-L-homoserine + H2O = L-threonine + phosphate [RHEA:10840]

Not placed at a step:
Other members. Genes: HHL15_10170 (A0A848G1P6)
